Zosma25g00360 targets (part 1 of 2)
Zostera marina, PlantRegMap

Method: promoter scan with the factor's binding motif, no further support

Genes with the motif in their promoter (3277):
Zosma100g00010, Zosma100g00030, Zosma100g00180, Zosma100g00220, Zosma100g00320, Zosma100g00330, Zosma101g00060, Zosma101g00100, Zosma101g00110, Zosma101g00120, Zosma101g00280, Zosma101g00300, Zosma101g00310, Zosma101g00370, Zosma101g00380, Zosma101g00390, Zosma101g00440, Zosma101g00600, Zosma101g00610, Zosma101g00700, Zosma101g00710, Zosma101g00830, Zosma102g00260, Zosma103g00240, Zosma103g00390,
Zosma103g00400, Zosma103g00430, Zosma103g00500, Zosma103g00520, Zosma103g00590, Zosma103g00640, Zosma103g00650, Zosma103g00730, Zosma103g00890, Zosma103g00900, Zosma10410g00010, Zosma104g00110, Zosma104g00210, Zosma104g00220, Zosma104g00320, Zosma104g00330, Zosma104g00340, Zosma1058g00010, Zosma105g00140, Zosma105g00270, Zosma105g00280, Zosma105g00440, Zosma105g00500, Zosma105g00510, Zosma105g00580,
Zosma105g00630, Zosma105g00650, Zosma105g00750, Zosma106g00150, Zosma106g00160, Zosma106g00220, Zosma106g00230, Zosma106g00280, Zosma106g00480, Zosma106g00490, Zosma106g00520, Zosma106g00570, Zosma106g00580, Zosma106g00590, Zosma106g00610, Zosma1077g00030, Zosma107g00040, Zosma107g00060, Zosma107g00070, Zosma107g00160, Zosma107g00210, Zosma107g00240, Zosma107g00300, Zosma107g00350, Zosma107g00410,
Zosma107g00450, Zosma107g00480, Zosma107g00490, Zosma107g00520, Zosma107g00550, Zosma107g00560, Zosma107g00610, Zosma107g00620, Zosma107g00690, Zosma107g00710, Zosma107g00730, Zosma107g00740, Zosma107g00820, Zosma107g00830, Zosma107g00840, Zosma107g00850, Zosma107g00870, Zosma107g00880, Zosma108g00170, Zosma108g00210, Zosma108g00360, Zosma108g00370, Zosma109g00130, Zosma109g00220, Zosma109g00230,
Zosma109g00270, Zosma109g00300, Zosma109g00370, Zosma109g00380, Zosma109g00390, Zosma109g00520, Zosma109g00530, Zosma10g00040, Zosma10g00120, Zosma10g00130, Zosma10g00150, Zosma10g00240, Zosma10g00250, Zosma10g00260, Zosma10g00290, Zosma10g00300, Zosma10g00490, Zosma10g00570, Zosma10g00580, Zosma10g00610, Zosma10g00690, Zosma10g00730, Zosma10g00820, Zosma10g00880, Zosma10g01020,
Zosma10g01100, Zosma10g01120, Zosma10g01150, Zosma10g01200, Zosma10g01210, Zosma10g01240, Zosma10g01250, Zosma10g01320, Zosma10g01360, Zosma10g01480, Zosma10g01510, Zosma10g01560, Zosma10g01600, Zosma10g01700, Zosma10g01710, Zosma10g01750, Zosma1109g00010, Zosma1109g00020, Zosma110g00020, Zosma110g00190, Zosma110g00240, Zosma110g00250, Zosma110g00280, Zosma110g00380, Zosma111g00040,
Zosma111g00050, Zosma111g00110, Zosma111g00140, Zosma111g00160, Zosma111g00240, Zosma111g00250, Zosma111g00270, Zosma111g00390, Zosma111g00430, Zosma111g00450, Zosma111g00460, Zosma112g00120, Zosma112g00180, Zosma112g00270, Zosma112g00280, Zosma112g00290, Zosma112g00390, Zosma112g00510, Zosma112g00520, Zosma112g00530, Zosma112g00640, Zosma113g00030, Zosma113g00050, Zosma113g00140, Zosma113g00200,
Zosma113g00280, Zosma113g00360, Zosma113g00470, Zosma113g00490, Zosma113g00590, Zosma114g00030, Zosma114g00070, Zosma114g00230, Zosma114g00450, Zosma114g00560, Zosma114g00700, Zosma114g00710, Zosma114g00760, Zosma114g00890, Zosma114g00960, Zosma114g01010, Zosma114g01090, Zosma114g01100, Zosma115g00030, Zosma115g00040, Zosma115g00060, Zosma115g00230, Zosma115g00320, Zosma116g00010, Zosma116g00040,
Zosma116g00300, Zosma116g00380, Zosma116g00430, Zosma116g00450, Zosma116g00610, Zosma116g00670, Zosma116g00750, Zosma116g00800, Zosma116g00810, Zosma116g00820, Zosma116g00840, Zosma117g00270, Zosma117g00350, Zosma117g00460, Zosma117g00490, Zosma117g00640, Zosma117g00650, Zosma117g00670, Zosma117g00900, Zosma118g00180, Zosma118g00240, Zosma118g00290, Zosma118g00330, Zosma118g00340, Zosma118g00350,
Zosma118g00430, Zosma118g00580, Zosma119g00120, Zosma11g00010, Zosma11g00170, Zosma11g00250, Zosma11g00270, Zosma11g00430, Zosma11g00460, Zosma11g00490, Zosma11g00560, Zosma11g00640, Zosma11g00760, Zosma11g00780, Zosma11g00790, Zosma11g00800, Zosma11g00810, Zosma11g00950, Zosma11g00960, Zosma11g01210, Zosma11g01220, Zosma11g01250, Zosma120g00020, Zosma120g00040, Zosma120g00200,
Zosma120g00320, Zosma120g00400, Zosma120g00440, Zosma120g00450, Zosma120g00510, Zosma120g00590, Zosma120g00600, Zosma121g00080, Zosma121g00090, Zosma121g00120, Zosma121g00160, Zosma121g00220, Zosma121g00260, Zosma121g00310, Zosma121g00600, Zosma121g00690, Zosma121g00720, Zosma122g00020, Zosma122g00030, Zosma122g00040, Zosma122g00060, Zosma122g00100, Zosma122g00250, Zosma122g00290, Zosma122g00430,
Zosma122g00470, Zosma122g00510, Zosma122g00520, Zosma122g00530, Zosma122g00680, Zosma122g00780, Zosma122g00850, Zosma122g00870, Zosma123g00020, Zosma123g00120, Zosma123g00150, Zosma123g00270, Zosma123g00400, Zosma123g00670, Zosma123g00710, Zosma1249g00030, Zosma124g00100, Zosma124g00230, Zosma124g00250, Zosma124g00290, Zosma124g00340, Zosma124g00350, Zosma1255g00020, Zosma125g00040, Zosma125g00070,
Zosma125g00150, Zosma125g00160, Zosma125g00180, Zosma125g00210, Zosma125g00220, Zosma125g00310, Zosma125g00510, Zosma125g00550, Zosma125g00610, Zosma125g00670, Zosma125g00690, Zosma125g00700, Zosma126g00020, Zosma126g00080, Zosma126g00090, Zosma126g00210, Zosma126g00220, Zosma127g00120, Zosma127g00140, Zosma127g00150, Zosma127g00220, Zosma127g00270, Zosma128g00180, Zosma128g00240, Zosma128g00390,
Zosma129g00060, Zosma129g00070, Zosma129g00100, Zosma129g00110, Zosma129g00120, Zosma129g00130, Zosma129g00180, Zosma129g00270, Zosma129g00290, Zosma129g00300, Zosma129g00310, Zosma129g00320, Zosma129g00340, Zosma12g00070, Zosma12g00170, Zosma12g00210, Zosma12g00230, Zosma12g00310, Zosma12g00340, Zosma12g00560, Zosma12g00740, Zosma12g00890, Zosma131g00110, Zosma131g00120, Zosma132g00100,
Zosma132g00140, Zosma132g00150, Zosma132g00160, Zosma132g00300, Zosma132g00500, Zosma132g00540, Zosma132g00570, Zosma133g00060, Zosma133g00110, Zosma133g00200, Zosma133g00420, Zosma133g00460, Zosma133g00510, Zosma133g00520, Zosma133g00530, Zosma133g00540, Zosma133g00570, Zosma133g00600, Zosma133g00730, Zosma133g00740, Zosma134g00060, Zosma134g00200, Zosma135g00100, Zosma135g00110, Zosma135g00210,
Zosma135g00250, Zosma135g00260, Zosma135g00290, Zosma135g00330, Zosma135g00340, Zosma135g00360, Zosma135g00410, Zosma135g00430, Zosma135g00450, Zosma135g00470, Zosma136g00070, Zosma136g00130, Zosma136g00210, Zosma136g00270, Zosma136g00280, Zosma136g00310, Zosma136g00320, Zosma136g00330, Zosma137g00030, Zosma137g00090, Zosma137g00100, Zosma137g00160, Zosma137g00210, Zosma137g00220, Zosma137g00230,
Zosma137g00500, Zosma137g00510, Zosma138g00020, Zosma138g00060, Zosma138g00100, Zosma138g00110, Zosma138g00230, Zosma139g00190, Zosma139g00200, Zosma139g00210, Zosma139g00300, Zosma139g00350, Zosma13g00230, Zosma13g00240, Zosma13g00250, Zosma13g00400, Zosma13g00410, Zosma13g00450, Zosma13g00540, Zosma13g00630, Zosma13g00720, Zosma13g00780, Zosma13g00790, Zosma13g00810, Zosma13g00820,
Zosma13g00830, Zosma13g00870, Zosma13g00900, Zosma13g01020, Zosma13g01050, Zosma13g01150, Zosma13g01200, Zosma13g01210, Zosma13g01250, Zosma13g01270, Zosma13g01290, Zosma13g01300, Zosma140g00110, Zosma140g00200, Zosma141g00200, Zosma141g00270, Zosma1429g00010, Zosma142g00030, Zosma142g00110, Zosma142g00120, Zosma142g00150, Zosma142g00280, Zosma1430g00010, Zosma143g00050, Zosma143g00060,
Zosma143g00070, Zosma143g00090, Zosma144g00060, Zosma144g00220, Zosma144g00290, Zosma144g00300, Zosma144g00310, Zosma145g00110, Zosma145g00140, Zosma145g00150, Zosma145g00310, Zosma146g00100, Zosma146g00110, Zosma146g00120, Zosma146g00140, Zosma146g00170, Zosma146g00190, Zosma146g00330, Zosma146g00390, Zosma146g00560, Zosma146g00800, Zosma146g00810, Zosma146g00830, Zosma147g00070, Zosma147g00130,
Zosma147g00310, Zosma148g00130, Zosma148g00190, Zosma148g00200, Zosma148g00230, Zosma148g00290, Zosma148g00300, Zosma148g00310, Zosma148g00320, Zosma148g00360, Zosma149g00090, Zosma149g00100, Zosma149g00120, Zosma149g00140, Zosma149g00220, Zosma149g00230, Zosma149g00240, Zosma149g00380, Zosma149g00390, Zosma14g00030, Zosma14g00050, Zosma14g00260, Zosma14g00470, Zosma14g00500, Zosma14g00570,
Zosma14g00600, Zosma14g00610, Zosma14g00680, Zosma14g00690, Zosma14g00700, Zosma14g00780, Zosma14g00790, Zosma14g00820, Zosma14g00850, Zosma14g00860, Zosma14g00880, Zosma14g00980, Zosma14g00990, Zosma14g01050, Zosma14g01060, Zosma14g01090, Zosma14g01100, Zosma14g01190, Zosma14g01210, Zosma14g01220, Zosma14g01230, Zosma14g01270, Zosma14g01290, Zosma14g01360, Zosma14g01530,
Zosma14g01590, Zosma14g01640, Zosma14g01650, Zosma14g01730, Zosma14g01780, Zosma150g00060, Zosma150g00090, Zosma150g00110, Zosma150g00140, Zosma150g00240, Zosma150g00260, Zosma151g00310, Zosma152g00180, Zosma153g00040, Zosma153g00080, Zosma153g00140, Zosma153g00160, Zosma153g00170, Zosma153g00260, Zosma153g00280, Zosma153g00300, Zosma153g00310, Zosma153g00350, Zosma154g00030, Zosma154g00050,
Zosma154g00060, Zosma154g00100, Zosma154g00390, Zosma154g00440, Zosma154g00500, Zosma155g00040, Zosma155g00430, Zosma155g00440, Zosma155g00520, Zosma156g00010, Zosma156g00050, Zosma156g00060, Zosma156g00110, Zosma156g00200, Zosma156g00260, Zosma156g00270, Zosma156g00300, Zosma156g00360, Zosma157g00200, Zosma157g00210, Zosma158g00080, Zosma158g00110, Zosma158g00120, Zosma158g00230, Zosma158g00250,
Zosma158g00300, Zosma158g00350, Zosma159g00020, Zosma159g00110, Zosma159g00210, Zosma159g00340, Zosma159g00400, Zosma159g00420, Zosma159g00520, Zosma15g00030, Zosma15g00260, Zosma15g00350, Zosma15g00360, Zosma15g00460, Zosma15g00580, Zosma15g00640, Zosma15g00850, Zosma15g00890, Zosma15g01050, Zosma15g01060, Zosma15g01070, Zosma15g01220, Zosma15g01270, Zosma15g01300, Zosma15g01320,
Zosma15g01410, Zosma15g01490, Zosma160g00090, Zosma160g00130, Zosma160g00150, Zosma160g00200, Zosma160g00280, Zosma160g00290, Zosma160g00340, Zosma161g00050, Zosma161g00070, Zosma161g00140, Zosma161g00150, Zosma161g00190, Zosma161g00350, Zosma161g00430, Zosma161g00460, Zosma161g00470, Zosma161g00510, Zosma161g00870, Zosma162g00010, Zosma162g00020, Zosma162g00030, Zosma162g00040, Zosma162g00210,
Zosma162g00220, Zosma162g00240, Zosma162g00250, Zosma162g00450, Zosma162g00480, Zosma162g00490, Zosma162g00590, Zosma162g00600, Zosma162g00670, Zosma163g00080, Zosma163g00180, Zosma163g00250, Zosma164g00060, Zosma164g00130, Zosma164g00140, Zosma164g00160, Zosma164g00210, Zosma164g00220, Zosma164g00230, Zosma164g00310, Zosma165g00090, Zosma165g00150, Zosma165g00230, Zosma165g00250, Zosma165g00350,
Zosma165g00400, Zosma165g00420, Zosma166g00010, Zosma166g00060, Zosma166g00280, Zosma166g00300, Zosma166g00310, Zosma166g00430, Zosma166g00570, Zosma166g00620, Zosma166g00630, Zosma166g00650, Zosma166g00660, Zosma166g00750, Zosma166g00760, Zosma166g00770, Zosma167g00020, Zosma167g00180, Zosma168g00030, Zosma168g00060, Zosma168g00180, Zosma168g00230, Zosma169g00060, Zosma169g00160, Zosma169g00170,
Zosma169g00200, Zosma169g00310, Zosma169g00450, Zosma169g00470, Zosma169g00490, Zosma169g00510, Zosma16g00010, Zosma16g00030, Zosma16g00060, Zosma16g00080, Zosma16g00210, Zosma16g00220, Zosma16g00230, Zosma16g00560, Zosma16g00580, Zosma16g00700, Zosma16g00710, Zosma16g00730, Zosma16g00760, Zosma16g00850, Zosma16g00870, Zosma16g00880, Zosma16g00920, Zosma16g00940, Zosma16g00950,
Zosma16g00980, Zosma16g01080, Zosma16g01360, Zosma16g01440, Zosma16g01480, Zosma16g01520, Zosma16g01570, Zosma16g01660, Zosma16g01710, Zosma16g01750, Zosma16g01760, Zosma16g01790, Zosma16g01820, Zosma170g00040, Zosma170g00070, Zosma170g00080, Zosma170g00220, Zosma170g00320, Zosma170g00340, Zosma170g00380, Zosma170g00440, Zosma171g00030, Zosma171g00040, Zosma171g00100, Zosma171g00160,
Zosma171g00210, Zosma171g00240, Zosma171g00330, Zosma171g00390, Zosma171g00490, Zosma171g00590, Zosma171g00600, Zosma172g00130, Zosma172g00250, Zosma172g00260, Zosma172g00330, Zosma172g00350, Zosma172g00460, Zosma172g00470, Zosma173g00010, Zosma173g00080, Zosma173g00110, Zosma174g00150, Zosma174g00200, Zosma174g00350, Zosma174g00370, Zosma174g00410, Zosma174g00420, Zosma174g00430, Zosma174g00480,
Zosma175g00190, Zosma175g00200, Zosma175g00420, Zosma175g00440, Zosma176g00160, Zosma176g00310, Zosma176g00320, Zosma176g00380, Zosma177g00220, Zosma177g00230, Zosma177g00300, Zosma177g00310, Zosma177g00320, Zosma177g00350, Zosma177g00420, Zosma177g00490, Zosma178g00050, Zosma178g00220, Zosma178g00390, Zosma178g00550, Zosma179g00040, Zosma179g00070, Zosma179g00080, Zosma179g00190, Zosma179g00200,
Zosma179g00210, Zosma179g00220, Zosma179g00230, Zosma17g00130, Zosma17g00240, Zosma17g00360, Zosma17g00510, Zosma17g00630, Zosma17g00650, Zosma17g00660, Zosma17g00900, Zosma17g00910, Zosma17g00980, Zosma17g01100, Zosma17g01130, Zosma17g01200, Zosma17g01210, Zosma17g01220, Zosma17g01270, Zosma17g01290, Zosma17g01300, Zosma180g00050, Zosma180g00060, Zosma180g00160, Zosma180g00180,
Zosma180g00190, Zosma180g00220, Zosma180g00250, Zosma181g00060, Zosma181g00110, Zosma181g00150, Zosma181g00250, Zosma181g00320, Zosma181g00360, Zosma181g00370, Zosma181g00420, Zosma182g00080, Zosma182g00090, Zosma182g00120, Zosma182g00170, Zosma182g00180, Zosma182g00280, Zosma182g00300, Zosma183g00260, Zosma183g00300, Zosma183g00340, Zosma183g00400, Zosma184g00150, Zosma184g00160, Zosma185g00010,
Zosma185g00110, Zosma185g00160, Zosma185g00190, Zosma185g00360, Zosma185g00440, Zosma185g00470, Zosma185g00490, Zosma185g00510, Zosma185g00540, Zosma185g00570, Zosma185g00580, Zosma185g00610, Zosma185g00620, Zosma185g00640, Zosma185g00650, Zosma186g00030, Zosma186g00090, Zosma186g00120, Zosma186g00200, Zosma186g00280, Zosma187g00220, Zosma187g00240, Zosma188g00120, Zosma188g00150, Zosma188g00190,
Zosma188g00220, Zosma188g00230, Zosma189g00030, Zosma189g00040, Zosma189g00050, Zosma189g00060, Zosma189g00230, Zosma189g00290, Zosma189g00390, Zosma189g00490, Zosma189g00550, Zosma189g00640, Zosma18g00010, Zosma18g00030, Zosma18g00110, Zosma18g00160, Zosma18g00230, Zosma18g00270, Zosma18g00280, Zosma18g00290, Zosma18g00330, Zosma18g00430, Zosma18g00540, Zosma18g00600, Zosma18g00720,
Zosma18g00730, Zosma18g00970, Zosma18g01000, Zosma18g01130, Zosma18g01180, Zosma18g01220, Zosma18g01290, Zosma18g01310, Zosma18g01320, Zosma190g00010, Zosma192g00030, Zosma192g00070, Zosma192g00080, Zosma192g00100, Zosma192g00110, Zosma192g00170, Zosma192g00180, Zosma192g00190, Zosma192g00230, Zosma192g00280, Zosma192g00320, Zosma192g00410, Zosma192g00440, Zosma193g00080, Zosma193g00100,
Zosma193g00250, Zosma193g00290, Zosma193g00310, Zosma193g00480, Zosma194g00040, Zosma194g00070, Zosma194g00100, Zosma194g00140, Zosma195g00040, Zosma195g00060, Zosma195g00120, Zosma195g00150, Zosma195g00160, Zosma195g00190, Zosma195g00200, Zosma195g00220, Zosma196g00020, Zosma196g00080, Zosma196g00090, Zosma196g00120, Zosma196g00180, Zosma196g00230, Zosma196g00350, Zosma196g00360, Zosma196g00380,
Zosma196g00480, Zosma197g00110, Zosma197g00140, Zosma197g00240, Zosma198g00100, Zosma198g00130, Zosma198g00140, Zosma198g00150, Zosma198g00190, Zosma198g00210, Zosma198g00280, Zosma199g00060, Zosma199g00150, Zosma199g00170, Zosma199g00180, Zosma199g00260, Zosma199g00280, Zosma19g00150, Zosma19g00390, Zosma19g00800, Zosma19g00880, Zosma19g01030, Zosma19g01070, Zosma19g01410, Zosma19g01490,
Zosma1g00110, Zosma1g00120, Zosma1g00140, Zosma1g00250, Zosma1g00260, Zosma1g00350, Zosma1g00360, Zosma1g00380, Zosma1g00450, Zosma1g00550, Zosma1g00560, Zosma1g00570, Zosma1g00610, Zosma1g00750, Zosma1g00770, Zosma1g00780, Zosma1g00850, Zosma1g00860, Zosma1g00870, Zosma1g00930, Zosma1g00970, Zosma1g01000, Zosma1g01010, Zosma1g01150, Zosma1g01160,
Zosma1g01420, Zosma1g01500, Zosma1g01600, Zosma1g01650, Zosma1g01670, Zosma1g01680, Zosma1g01700, Zosma1g01720, Zosma1g01840, Zosma1g01850, Zosma1g01870, Zosma1g02030, Zosma1g02070, Zosma1g02110, Zosma1g02230, Zosma1g02260, Zosma1g02270, Zosma1g02280, Zosma1g02360, Zosma1g02390, Zosma1g02400, Zosma1g02480, Zosma1g02510, Zosma1g02520, Zosma1g02660,
Zosma1g02670, Zosma1g02730, Zosma1g02740, Zosma1g02760, Zosma1g02940, Zosma1g03020, Zosma1g03060, Zosma1g03310, Zosma1g03510, Zosma1g03590, Zosma1g03610, Zosma1g03720, Zosma1g03740, Zosma1g03790, Zosma1g03910, Zosma1g03920, Zosma1g03950, Zosma1g04020, Zosma200g00090, Zosma200g00190, Zosma200g00200, Zosma200g00210, Zosma200g00300, Zosma200g00320, Zosma201g00060,
Zosma201g00070, Zosma201g00110, Zosma202g00110, Zosma202g00150, Zosma202g00180, Zosma202g00270, Zosma202g00400, Zosma202g00410, Zosma202g00520, Zosma202g00550, Zosma203g00030, Zosma203g00040, Zosma203g00080, Zosma203g00330, Zosma204g00010, Zosma204g00080, Zosma204g00140, Zosma205g00050, Zosma205g00060, Zosma205g00120, Zosma205g00130, Zosma205g00160, Zosma205g00380, Zosma205g00400, Zosma206g00030,
Zosma206g00050, Zosma206g00090, Zosma206g00230, Zosma207g00010, Zosma207g00110, Zosma207g00130, Zosma207g00140, Zosma207g00150, Zosma207g00180, Zosma207g00190, Zosma207g00230, Zosma207g00240, Zosma207g00290, Zosma2082g00020, Zosma2082g00030, Zosma208g00040, Zosma208g00120, Zosma208g00170, Zosma208g00200, Zosma208g00350, Zosma209g00060, Zosma209g00120, Zosma209g00200, Zosma209g00340, Zosma209g00420,
Zosma20g00050, Zosma20g00150, Zosma20g00270, Zosma20g00390, Zosma20g00500, Zosma20g00510, Zosma20g00530, Zosma20g00560, Zosma20g00570, Zosma20g00760, Zosma20g00770, Zosma20g00780, Zosma20g00790, Zosma20g00820, Zosma20g00830, Zosma20g00890, Zosma20g01000, Zosma20g01110, Zosma20g01130, Zosma20g01360, Zosma20g01450, Zosma211g00010, Zosma211g00060, Zosma212g00100, Zosma213g00030,
Zosma213g00050, Zosma213g00060, Zosma213g00130, Zosma213g00140, Zosma214g00010, Zosma214g00240, Zosma214g00270, Zosma214g00290, Zosma214g00430, Zosma215g00160, Zosma215g00170, Zosma215g00200, Zosma215g00220, Zosma215g00240, Zosma215g00250, Zosma215g00260, Zosma215g00300, Zosma215g00320, Zosma215g00330, Zosma215g00380, Zosma215g00390, Zosma216g00130, Zosma216g00160, Zosma216g00320, Zosma217g00030,
Zosma218g00010, Zosma219g00090, Zosma219g00120, Zosma21g00010, Zosma21g00040, Zosma21g00130, Zosma21g00260, Zosma21g00460, Zosma21g00470, Zosma21g00490, Zosma21g00530, Zosma21g00630, Zosma21g00640, Zosma21g00660, Zosma21g00680, Zosma21g00740, Zosma21g00920, Zosma21g00930, Zosma21g00990, Zosma220g00020, Zosma220g00060, Zosma220g00160, Zosma220g00190, Zosma221g00060, Zosma221g00120,
Zosma221g00180, Zosma221g00220, Zosma221g00230, Zosma221g00360, Zosma222g00040, Zosma222g00090, Zosma222g00130, Zosma222g00140, Zosma222g00170, Zosma222g00220, Zosma222g00230, Zosma222g00330, Zosma223g00050, Zosma223g00170, Zosma223g00200, Zosma223g00210, Zosma223g00330, Zosma223g00340, Zosma223g00360, Zosma223g00410, Zosma223g00450, Zosma223g00470, Zosma223g00490, Zosma223g00510, Zosma224g00110,
Zosma224g00190, Zosma224g00230, Zosma224g00240, Zosma224g00290, Zosma224g00350, Zosma224g00390, Zosma225g00070, Zosma225g00110, Zosma225g00170, Zosma226g00190, Zosma226g00200, Zosma226g00230, Zosma226g00240, Zosma226g00250, Zosma226g00300, Zosma226g00310, Zosma227g00010, Zosma228g00150, Zosma228g00180, Zosma228g00240, Zosma22g00030, Zosma22g00110, Zosma22g00270, Zosma22g00480, Zosma22g00490,
Zosma22g00520, Zosma22g00530, Zosma22g00570, Zosma22g00690, Zosma22g00820, Zosma22g00900, Zosma22g01130, Zosma22g01170, Zosma22g01180, Zosma22g01240, Zosma22g01360, Zosma22g01400, Zosma230g00010, Zosma230g00020, Zosma230g00120, Zosma230g00130, Zosma230g00140, Zosma230g00220, Zosma231g00070, Zosma231g00120, Zosma231g00200, Zosma231g00210, Zosma234g00070, Zosma234g00130, Zosma234g00170,
Zosma234g00180, Zosma234g00260, Zosma234g00300, Zosma234g00330, Zosma235g00040, Zosma235g00070, Zosma235g00080, Zosma235g00120, Zosma235g00130, Zosma235g00150, Zosma235g00240, Zosma235g00310, Zosma236g00180, Zosma237g00090, Zosma237g00100, Zosma237g00120, Zosma237g00130, Zosma237g00150, Zosma237g00290, Zosma238g00020, Zosma238g00040, Zosma238g00090, Zosma238g00110, Zosma238g00170, Zosma239g00090,
Zosma239g00100, Zosma239g00130, Zosma239g00270, Zosma239g00280, Zosma239g00290, Zosma23g00040, Zosma23g00050, Zosma23g00120, Zosma23g00180, Zosma23g00370, Zosma23g00380, Zosma23g00420, Zosma23g00520, Zosma23g00530, Zosma23g00660, Zosma23g00680, Zosma23g00810, Zosma23g00840, Zosma23g00850, Zosma23g00930, Zosma23g00990, Zosma23g01010, Zosma23g01020, Zosma23g01160, Zosma23g01340,
Zosma23g01400, Zosma23g01490, Zosma240g00080, Zosma240g00160, Zosma240g00210, Zosma240g00230, Zosma241g00090, Zosma241g00190, Zosma241g00280, Zosma241g00350, Zosma241g00360, Zosma241g00400, Zosma241g00410, Zosma241g00430, Zosma243g00020, Zosma243g00080, Zosma243g00090, Zosma244g00070, Zosma244g00090, Zosma244g00100, Zosma245g00010, Zosma246g00030, Zosma246g00370, Zosma248g00040, Zosma248g00060,
Zosma248g00320, Zosma248g00340, Zosma248g00370, Zosma248g00380, Zosma248g00390, Zosma248g00470, Zosma248g00480, Zosma249g00020, Zosma249g00070, Zosma249g00080, Zosma249g00140, Zosma249g00150, Zosma249g00170, Zosma249g00200, Zosma249g00210, Zosma24g00030, Zosma24g00040, Zosma24g00150, Zosma24g00160, Zosma24g00240, Zosma24g00260, Zosma24g00320, Zosma24g00330, Zosma24g00400, Zosma24g00540,
Zosma24g00560, Zosma24g00580, Zosma24g00590, Zosma24g00620, Zosma24g00680, Zosma24g00780, Zosma24g00790, Zosma24g00810, Zosma24g00820, Zosma24g00880, Zosma24g01040, Zosma24g01050, Zosma24g01060, Zosma24g01120, Zosma24g01130, Zosma24g01170, Zosma24g01270, Zosma24g01300, Zosma24g01390, Zosma24g01490, Zosma250g00120, Zosma251g00020, Zosma251g00070, Zosma251g00080, Zosma251g00120,
Zosma251g00300, Zosma251g00370, Zosma252g00040, Zosma252g00070, Zosma252g00080, Zosma252g00100, Zosma252g00110, Zosma252g00120, Zosma253g00070, Zosma253g00100, Zosma254g00040, Zosma255g00160, Zosma256g00130, Zosma256g00180, Zosma258g00020, Zosma258g00040, Zosma258g00130, Zosma258g00250, Zosma258g00260, Zosma259g00040, Zosma259g00050, Zosma25g00030, Zosma25g00180, Zosma25g00190, Zosma25g00250,
Zosma25g00270, Zosma25g00320, Zosma25g00480, Zosma25g00560, Zosma25g00700, Zosma25g00770, Zosma25g00870, Zosma25g00890, Zosma25g00900, Zosma25g01010, Zosma25g01080, Zosma25g01170, Zosma25g01280, Zosma25g01320, Zosma25g01330, Zosma25g01420, Zosma25g01430, Zosma25g01440, Zosma25g01450, Zosma25g01460, Zosma25g01470, Zosma25g01490, Zosma25g01520, Zosma25g01630, Zosma25g01680,
Zosma261g00010, Zosma262g00010, Zosma264g00120, Zosma264g00200, Zosma264g00240, Zosma264g00330, Zosma265g00160, Zosma265g00170, Zosma265g00220, Zosma265g00260, Zosma265g00320, Zosma267g00090, Zosma267g00180, Zosma267g00250, Zosma267g00280, Zosma267g00290, Zosma267g00350, Zosma267g00360, Zosma268g00040, Zosma269g00060, Zosma26g00060, Zosma26g00070, Zosma26g00220, Zosma26g00230, Zosma26g00300,
Zosma26g00410, Zosma26g00480, Zosma26g00540, Zosma26g00630, Zosma26g00640, Zosma26g00650, Zosma26g00800, Zosma26g00820, Zosma26g01040, Zosma26g01080, Zosma26g01200, Zosma26g01370, Zosma26g01390, Zosma26g01400, Zosma26g01460, Zosma26g01510, Zosma26g01520, Zosma270g00110, Zosma270g00200, Zosma271g00040, Zosma271g00060, Zosma271g00160, Zosma272g00060, Zosma273g00060, Zosma273g00090,
Zosma273g00120, Zosma273g00160, Zosma274g00040, Zosma275g00090, Zosma276g00080, Zosma277g00040, Zosma277g00050, Zosma277g00090, Zosma277g00100, Zosma277g00110, Zosma278g00020, Zosma278g00040, Zosma278g00070, Zosma278g00120, Zosma278g00130, Zosma279g00130, Zosma279g00150, Zosma27g00060, Zosma27g00190, Zosma27g00250, Zosma27g00350, Zosma27g00360, Zosma27g00380, Zosma27g00430, Zosma27g00500,
Zosma27g00590, Zosma27g00640, Zosma27g00720, Zosma27g00730, Zosma27g00780, Zosma27g00840, Zosma27g01020, Zosma27g01030, Zosma27g01060, Zosma27g01180, Zosma27g01190, Zosma27g01230, Zosma27g01270, Zosma27g01330, Zosma27g01340, Zosma27g01370, Zosma27g01380, Zosma280g00010, Zosma281g00040, Zosma281g00100, Zosma281g00120, Zosma281g00150, Zosma282g00020, Zosma282g00030, Zosma283g00080,
Zosma283g00090, Zosma283g00160, Zosma286g00160, Zosma287g00060, Zosma287g00080, Zosma287g00090, Zosma287g00130, Zosma287g00150, Zosma287g00170, Zosma288g00020, Zosma288g00030, Zosma288g00040, Zosma288g00100, Zosma288g00110, Zosma288g00240, Zosma288g00250, Zosma288g00300, Zosma288g00330, Zosma288g00370, Zosma289g00040, Zosma289g00090, Zosma289g00100, Zosma289g00290, Zosma289g00310, Zosma28g00060,
Zosma28g00080, Zosma28g00090, Zosma28g00150, Zosma28g00170, Zosma28g00190, Zosma28g00270, Zosma28g00280, Zosma28g00350, Zosma28g00400, Zosma28g00470, Zosma28g00500, Zosma28g00530, Zosma28g00630, Zosma28g00680, Zosma28g00770, Zosma28g00920, Zosma28g00930, Zosma28g01070, Zosma28g01160, Zosma290g00070, Zosma290g00110, Zosma290g00120, Zosma291g00030, Zosma291g00080, Zosma291g00090,
Zosma291g00170, Zosma291g00210, Zosma292g00070, Zosma292g00080, Zosma292g00090, Zosma292g00140, Zosma292g00220, Zosma292g00260, Zosma293g00080, Zosma294g00030, Zosma294g00040, Zosma294g00050, Zosma294g00060, Zosma294g00090, Zosma294g00100, Zosma294g00130, Zosma294g00170, Zosma294g00180, Zosma294g00260, Zosma296g00100, Zosma297g00060, Zosma298g00060, Zosma29g00030, Zosma29g00050, Zosma29g00080,
Zosma29g00090, Zosma29g00160, Zosma29g00170, Zosma29g00320, Zosma29g00440, Zosma29g00490, Zosma29g00540, Zosma29g00560, Zosma29g00590, Zosma29g00600, Zosma29g00620, Zosma29g00680, Zosma29g00870, Zosma29g00880, Zosma29g00950, Zosma29g00960, Zosma29g01050, Zosma29g01100, Zosma29g01110, Zosma29g01220, Zosma29g01240, Zosma29g01420, Zosma29g01440, Zosma29g01450, Zosma29g01460,
Zosma29g01470, Zosma29g01550, Zosma29g01560, Zosma2g00170, Zosma2g00260, Zosma2g00270, Zosma2g00280, Zosma2g00480, Zosma2g00520, Zosma2g00620, Zosma2g00660, Zosma2g00730, Zosma2g00770, Zosma2g00780, Zosma2g00840, Zosma2g00870, Zosma2g00880, Zosma2g00910, Zosma2g00920, Zosma2g00950, Zosma2g00980, Zosma2g00990, Zosma2g01000, Zosma2g01010, Zosma2g01090
